NAD(+) biosynthesis in Microvirga aerophila

Class: Cofactor biosynthesis. Proteins placed by automatic annotation (unreviewed entries).

Sub-pathway: iminoaspartate from L-aspartate (dehydrogenase route)
Step 1 of 1: aspartate dehydrogenase (EC 1.4.1.21). Genes: nadX (MAE02_41870, A0A512BX11)
  L-aspartate + NADP(+) + H2O = oxaloacetate + NH4(+) + NADPH + H(+) [RHEA:11784]
  L-aspartate + NAD(+) + H2O = oxaloacetate + NH4(+) + NADH + H(+) [RHEA:11788]

Sub-pathway: nicotinate D-ribonucleotide from nicotinate
Step 1 of 1: nicotinate phosphoribosyltransferase (EC 6.3.4.21). Genes: pncB (MAE02_32350, A0A512BU75)
  5-phospho-alpha-D-ribose 1-diphosphate + nicotinate + ATP + H2O = nicotinate beta-D-ribonucleotide + ADP + phosphate + diphosphate [RHEA:36163]

Sub-pathway: deamido-NAD(+) from nicotinate D-ribonucleotide
Step 1 of 1: nicotinate-nucleotide adenylyltransferase (EC 2.7.7.18). Genes: nadD (MAE02_51150, A0A512BZN0)
  nicotinate beta-D-ribonucleotide + ATP + H(+) = deamido-NAD(+) + diphosphate [RHEA:22860]

Sub-pathway: NAD(+) from deamido-NAD(+) (L-Gln route)
Step 1 of 1: NAD(+) synthase (glutamine-hydrolyzing) (EC 6.3.5.1). Genes: nadE (MAE02_11950, A0A512BNG2)
  deamido-NAD(+) + L-glutamine + ATP + H2O = L-glutamate + AMP + diphosphate + NAD(+) + H(+) [RHEA:24384]
